# External stimuli response > symbiont > symbiosis signalling pathway > NSP1-NSP2 nodulation initiation complex

Organism: Secale cereale
Source: MapMan bin assignment (PLAZA 5.0)

External stimuli response > symbiont > symbiosis signalling pathway > NSP1-NSP2 nodulation initiation complex > component NSP1 (1):
- GWHGASIY010799

External stimuli response > symbiont > symbiosis signalling pathway > NSP1-NSP2 nodulation initiation complex > component NSP2 (1):
- GWHGASIY038457

Identifier: 26.10.1.6
Parent bin: External stimuli response > symbiont > symbiosis signalling pathway
Child terms with annotated genes: External stimuli response > symbiont > symbiosis signalling pathway > NSP1-NSP2 nodulation initiation complex > component NSP1 (1); External stimuli response > symbiont > symbiosis signalling pathway > NSP1-NSP2 nodulation initiation complex > component NSP2 (1)
